A KEGG organism pathway
Organism: Planktothrix pseudagardhii (Prokaryotes > Bacteria > Cyanobacteriota > Planktothrix)
Projected from a reference pathway through KEGG orthologs, so not all of it need apply to this organism.

[Reaction sequence 1]
1. UDP-glucose => UDP-glucuronate. UDP-glucose + H2O + 2 NAD+ <=> UDP-glucuronate + 2 NADH + 2 H+ (R00286, EC 1.1.1.22). Catalysed by UDPglucose 6-dehydrogenase: rkpK (NO713_02256).
2. UDP-glucuronate <=> UDP-D-galacturonate (R01385, EC 5.1.3.6). Catalysed by UDP-glucuronate 4-epimerase: NO713_04393.

[Further reactions]
L-Gulonate <=> L-Gulono-1,4-lactone. L-Gulono-1,4-lactone + H2O <=> L-Gulonate (R02933, EC 3.1.1.17). Catalysed by gluconolactonase: gnl (NO713_03840).
D-Glucuronolactone <=> D-Glucarate. D-Glucuronolactone + NAD+ + 2 H2O <=> D-Glucarate + NADH + H+ (R02957, EC 1.2.1.3). Catalysed by aldehyde dehydrogenase (NAD+): Aldh2 (NO713_00426), ywdH (NO713_03558).
2,5-Dioxopentanoate <=> 2-Oxoglutarate. 2,5-Dioxopentanoate + NADP+ + H2O <=> 2-Oxoglutarate + NADPH + H+ (R00264, EC 1.2.1.3). Catalysed by aldehyde dehydrogenase (NAD+): Aldh2, ywdH.

This pathway is Ascorbate and aldarate metabolism - Planktothrix pseudagardhii.
KEGG pathway ppsu00053
Class: Metabolism > Carbohydrate metabolism

[Modules complete in this genome]
UDP-GlcA/GalA biosynthesis, UDP-Glc => UDP-GlcA => UDP-GalA (M00999)
